Organism: Lactobacillus equicursoris DSM 19284 = JCM 14600 = CIP 110162. Proteins placed by automatic annotation (unreviewed entries).

Sub-pathway: AMP from IMP
Step 1 of 2: adenylosuccinate synthase (EC 6.3.4.4). Genes: purA (FC20_GL001863, K0NZP0)
  IMP + L-aspartate + GTP = N(6)-(1,2-dicarboxyethyl)-AMP + GDP + phosphate + 2 H(+) [RHEA:15753]
Step 2 of 2: adenylosuccinate lyase (EC 4.3.2.2). Genes: FC20_GL000633 (A0A0R1MC91)
  N(6)-(1,2-dicarboxyethyl)-AMP = fumarate + AMP [RHEA:16853]
  (2S)-2-[5-amino-1-(5-phospho-beta-D-ribosyl)imidazole-4-carboxamido]succinate = 5-amino-1-(5-phospho-beta-D-ribosyl)imidazole-4-carboxamide + fumarate [RHEA:23920]

Pathway: AMP biosynthesis via de novo pathway (purine metabolism) in Lactobacillus equicursoris DSM 19284 = JCM 14600 = CIP 110162.
